Organism: Loxia leucoptera. Proteins placed by automatic annotation (unreviewed entries).

Sub-pathway: creatine from L-arginine and glycine
Step 1 of 2: glycine amidinotransferase (EC 2.1.4.1). Genes: Gatm (LOXLEU_R09127, A0A7K9G2X2)
  L-arginine + glycine = guanidinoacetate + L-ornithine [RHEA:13201]

Pathway: creatine biosynthesis (amine and polyamine biosynthesis) in Loxia leucoptera.
